Pathway: Sphingolipid metabolism - Pseudolactococcus carnosus
KEGG pathway lcar00600
Organism: Pseudolactococcus carnosus (Prokaryotes > Bacteria > Bacilli > Pseudolactococcus)
The steps and any description are KEGG's general ones. This genome's genes are matched to them by orthology.
Class: Metabolism > Lipid metabolism

Reactions
* Digalactosylceramide => Galactosylceramide. Digalactosylceramide + H2O <=> Galactosylceramide + D-Galactose (R04019, EC 3.2.1.22). Catalysed by alpha-galactosidase: BHS00_03745, BHS00_04645.
* Lactosylceramide => Glucosylceramide. Lactosylceramide + H2O <=> Glucosylceramide + D-Galactose (R03355, EC 3.2.1.23). Catalysed by beta-galactosidase: BHS00_09590.
* alpha-D-Galactosyl-(1->4)-beta-D-galactosyl-(1->4)-beta-D-glucosyl-(1<->1)-ceramide => Lactosylceramide. alpha-D-Galactosyl-(1->4)-beta-D-galactosyl-(1->4)-beta-D-glucosyl-(1<->1)-ceramide + H2O <=> D-Galactose + Lactosylceramide (R03618, EC 3.2.1.22). Catalysed by alpha-galactosidase: BHS00_03745, BHS00_04645.
